Carbohydrate metabolism > mannose metabolism > phosphomannomutase
Secale cereale, MapMan bin assignment (PLAZA 5.0)

Identifier: 3.6.2
Parent bin: Carbohydrate metabolism > mannose metabolism

Genes assigned to this bin (2):
- GWHGASIY025005
- GWHGASIY039863
